Triacylglycerol biosynthesis in Cellulomonas humilata

Class: Glycerolipid metabolism. Proteins placed by automatic annotation (unreviewed entries).

Member: diacylglycerol O-acyltransferase (EC 2.3.1.20). Genes: HP550_19545 (A0A7Y6DZV6)
  an acyl-CoA + a 1,2-diacyl-sn-glycerol = a triacyl-sn-glycerol + CoA [RHEA:10868]
